# Integrated stress response (ISR) signaling pathway - Yersinia mollaretii
KEGG pathway ymo04156
Organism: Yersinia mollaretii (Prokaryotes > Bacteria > Enterobacteria > Yersinia)
The steps and any description are KEGG's general ones. This genome's genes are matched to them by orthology.
Class: Cellular Processes > Cell growth and death

## Genes
- htpG (HRD69_10835): molecular chaperone HtpG [K04079]
- HRD69_00510: tRNA-Met [K14230]
- HRD69_00515: tRNA-Met [K14230]
- HRD69_00520: tRNA-Met [K14230]
- HRD69_01990: tRNA-Ile [K14230]
- HRD69_08030: tRNA-Met [K14230]
- HRD69_11365: tRNA-Met [K14230]
- HRD69_11385: tRNA-Met [K14230]
- dnaK (HRD69_08790): molecular chaperone DnaK [K04043]
- groL (HRD69_07630): chaperonin GroEL [K04077; EC 5.6.1.7]
